FMN biosynthesis in Ilyobacter polytropus DSM 2926

Class: Cofactor biosynthesis. Proteins placed by automatic annotation (unreviewed entries).

Sub-pathway: FMN from riboflavin (ATP route)
Step 1 of 1: riboflavin kinase (EC 2.7.1.26); FAD synthase (EC 2.7.7.2). Genes: Ilyop_0865 (E3H7R9)
  riboflavin + ATP = FMN + ADP + H(+) [RHEA:14357]
  FMN + ATP + H(+) = FAD + diphosphate [RHEA:17237]
